# Terpenoid backbone biosynthesis - Clostridium chauvoei
KEGG pathway cchv00900
Organism: Clostridium chauvoei (Prokaryotes > Bacteria > Clostridia > Clostridium)
Derived from the reference map by orthology, which does not show that the pathway is active here.
Class: Metabolism > Metabolism of terpenoids and polyketides

Terpenoids, also known as isoprenoids, are a large class of natural products consisting of isoprene (C5) units. There are two biosynthetic pathways, the mevalonate pathway and the non-mevalonate pathway or the MEP/DOXP pathway, for the terpenoid building blocks: isopentenyl diphosphate (IPP) and dimethylallyl diphosphate (DMAPP). The action of prenyltransferases then generates higher-order building blocks: geranyl diphosphate (GPP), farsenyl diphosphate (FPP), and geranylgeranyl diphosphate (GGPP), which are the precursors of monoterpenoids (C10), sesquiterpenoids (C15), and diterpenoids (C20), respectively. Condensation of these building blocks gives rise to the precursors of sterols (C30) and carotenoids (C40). The MEP/DOXP pathway is absent in higher animals and fungi, but in green plants the MEP/DOXP and mevalonate pathways co-exist in separate cellular compartments. The MEP/DOXP pathway, operating in the plastids, is responsible for the formation of essential oil monoterpenes and linalyl acetate, some sesquiterpenes, diterpenes, and carotenoids and phytol. The mevalonate pathway, operating in the cytosol, gives rise to triterpenes, sterols, and most sesquiterpenes.

## C5 isoprenoid biosynthesis, non-mevalonate pathway (module M00096, partly present)
Step 1: D-Glyceraldehyde 3-phosphate + Pyruvate <=> 1-Deoxy-D-xylulose 5-phosphate. Pyruvate + D-Glyceraldehyde 3-phosphate <=> 1-Deoxy-D-xylulose 5-phosphate + CO2 (R05636, EC 2.2.1.7). Catalysed by 1-deoxy-D-xylulose-5-phosphate synthase: BTM20_08010.
Step 2: 1-Deoxy-D-xylulose 5-phosphate => 2-C-Methyl-D-erythritol 4-phosphate. 2-C-Methyl-D-erythritol 4-phosphate + NADP+ <=> 1-Deoxy-D-xylulose 5-phosphate + NADPH + H+ (R05688, EC 1.1.1.267). Catalysed by 1-deoxy-D-xylulose-5-phosphate reductoisomerase: BTM20_06820.
Step 3: 2-C-Methyl-D-erythritol 4-phosphate => 4-(Cytidine 5'-diphospho)-2-C-methyl-D-erythritol. 2-C-Methyl-D-erythritol 4-phosphate + CTP <=> 4-(Cytidine 5'-diphospho)-2-C-methyl-D-erythritol + Diphosphate (R05633, EC 2.7.7.60). Catalysed by 2-C-methyl-D-erythritol 4-phosphate cytidylyltransferase: BTM20_01045.
Step 4: 4-(Cytidine 5'-diphospho)-2-C-methyl-D-erythritol => 2-Phospho-4-(cytidine 5'-diphospho)-2-C-methyl-D-erythritol. 4-(Cytidine 5'-diphospho)-2-C-methyl-D-erythritol + ATP <=> 2-Phospho-4-(cytidine 5'-diphospho)-2-C-methyl-D-erythritol + ADP (R05634, EC 2.7.1.148). Catalysed by 4-diphosphocytidyl-2-C-methyl-D-erythritol kinase: BTM20_12215.
Step 5: 2-Phospho-4-(cytidine 5'-diphospho)-2-C-methyl-D-erythritol => 2-C-Methyl-D-erythritol 2,4-cyclodiphosphate. 2-Phospho-4-(cytidine 5'-diphospho)-2-C-methyl-D-erythritol <=> 2-C-Methyl-D-erythritol 2,4-cyclodiphosphate + CMP (R05637, EC 4.6.1.12). Catalysed by 2-C-methyl-D-erythritol 2,4-cyclodiphosphate synthase: BTM20_12770.
Step 6: 2-C-Methyl-D-erythritol 2,4-cyclodiphosphate => 1-Hydroxy-2-methyl-2-butenyl 4-diphosphate. 2-C-Methyl-D-erythritol 2,4-cyclodiphosphate + 2 Reduced ferredoxin <=> 1-Hydroxy-2-methyl-2-butenyl 4-diphosphate + H2O + 2 Oxidized ferredoxin (R08689, EC 1.17.7.1). Catalysed by (E)-4-hydroxy-3-methylbut-2-enyl-diphosphate synthase: BTM20_06830. Alternatively: 1-Hydroxy-2-methyl-2-butenyl 4-diphosphate + H2O + Oxidized flavodoxin <=> 2-C-Methyl-D-erythritol 2,4-cyclodiphosphate + Reduced flavodoxin (R10859, EC 1.17.7.3). Catalysed by (E)-4-hydroxy-3-methylbut-2-enyl-diphosphate synthase: BTM20_06830.
Step 7: 1-Hydroxy-2-methyl-2-butenyl 4-diphosphate => Isopentenyl diphosphate. Reaction R05884. No gene is listed for this step.
Step 8: Isopentenyl diphosphate <=> Dimethylallyl diphosphate. Reaction R01123. No gene is listed for this step.

## C10-C20 isoprenoid biosynthesis, bacteria (module M00364, partly present)
Step 1: Dimethylallyl diphosphate + Isopentenyl diphosphate => Geranyl diphosphate. Dimethylallyl diphosphate + Isopentenyl diphosphate <=> Diphosphate + Geranyl diphosphate (R01658, EC 2.5.1.1). Catalysed by geranylgeranyl diphosphate synthase, type II: BTM20_08015.
Step 2: Geranyl diphosphate + Isopentenyl diphosphate => trans,trans-Farnesyl diphosphate. Geranyl diphosphate + Isopentenyl diphosphate <=> Diphosphate + trans,trans-Farnesyl diphosphate (R02003, EC 2.5.1.10). Catalysed by geranylgeranyl diphosphate synthase, type II: BTM20_08015.
Step 3: trans,trans-Farnesyl diphosphate + Isopentenyl diphosphate => Geranylgeranyl diphosphate. trans,trans-Farnesyl diphosphate + Isopentenyl diphosphate <=> Diphosphate + Geranylgeranyl diphosphate (R02061, EC 2.5.1.29). Catalysed by geranylgeranyl diphosphate synthase, type II: BTM20_08015.

## Further reactions
  Acetyl-CoA <=> Acetoacetyl-CoA. 2 Acetyl-CoA <=> CoA + Acetoacetyl-CoA (R00238, EC 2.3.1.9). Catalysed by acetyl-CoA C-acetyltransferase: BTM20_12120.
  trans,trans-Farnesyl diphosphate => di-trans,poly-cis-Undecaprenyl diphosphate. trans,trans-Farnesyl diphosphate + 8 Isopentenyl diphosphate <=> di-trans,poly-cis-Undecaprenyl diphosphate + 8 Diphosphate (R06447, EC 2.5.1.31). Catalysed by undecaprenyl diphosphate synthase: BTM20_06805, BTM20_04445.
